Pathway: Alanine, aspartate and glutamate metabolism - Corynebacterium minutissimum
KEGG pathway cmin00250
Organism: Corynebacterium minutissimum (Prokaryotes > Bacteria > Actinomycetota > Corynebacterium)
Derived from the reference map by orthology, which does not show that the pathway is active here.
Class: Metabolism > Amino acid metabolism

[GABA (gamma-Aminobutyrate) shunt (module M00027, partly present)]
1. L-Glutamate => 4-Aminobutanoate. Reaction R00261. No gene is listed for this step.
2. 4-Aminobutanoate <=> Succinate semialdehyde. 4-Aminobutanoate + 2-Oxoglutarate <=> Succinate semialdehyde + L-Glutamate (R01648, EC 2.6.1.19). Catalysed by 4-aminobutyrate aminotransferase / (S)-3-amino-2-methylpropionate transaminase / 5-aminovalerate transaminase: gabT2 (NCTC10288_01891).
3. Succinate semialdehyde => Succinate. Succinate semialdehyde + NAD+ + H2O <=> Succinate + NADH + H+ (R00713, EC 1.2.1.16). Catalysed by succinate-semialdehyde dehydrogenase / glutarate-semialdehyde dehydrogenase: gabD2_1 (NCTC10288_00054), gabD2_2 (NCTC10288_01589), gabD1 (NCTC10288_01885), gabD (NCTC10288_01890). Alternatively: Succinate semialdehyde + NADP+ + H2O <=> Succinate + NADPH + H+ (R00714, EC 1.2.1.16, 1.2.1.79). Catalysed by succinate-semialdehyde dehydrogenase / glutarate-semialdehyde dehydrogenase: gabD2_1, gabD2_2, gabD1, gabD.

[Further reactions]
L-Glutamate <=> Ammonia + 2-Oxoglutarate. L-Glutamate + NADP+ + H2O <=> 2-Oxoglutarate + Ammonia + NADPH + H+ (R00248, EC 1.4.1.4). Catalysed by glutamate dehydrogenase (NADP+): gdh (NCTC10288_00874).
L-Glutamate => L-Glutamine. ATP + L-Glutamate + Ammonia <=> ADP + Orthophosphate + L-Glutamine (R00253, EC 6.3.1.2). Catalysed by glutamine synthetase: glnA2 (NCTC10288_00747), glnA1 (NCTC10288_00761).
L-Glutamine => Ammonia + L-Glutamate. L-Glutamine + H2O <=> L-Glutamate + Ammonia (R00256, EC 3.5.1.2, 6.3.5.5). Catalysed by glutaminase: glsK (NCTC10288_00773); carbamoyl-phosphate synthase large subunit: carB (NCTC10288_01346); carbamoyl-phosphate synthase small subunit: carA (NCTC10288_01347); phosphoribosylformylglycinamidine synthase subunit PurQ / glutaminase: purQ (NCTC10288_00395).
L-Glutamine => Carbamoyl phosphate. 2 ATP + L-Glutamine + HCO3- + H2O <=> 2 ADP + Orthophosphate + L-Glutamate + Carbamoyl phosphate (R00575, EC 6.3.5.5). Catalysed by carbamoyl-phosphate synthase large subunit: carB; carbamoyl-phosphate synthase small subunit: carA.
L-Glutamine => D-Glucosamine 6-phosphate. L-Glutamine + D-Fructose 6-phosphate <=> L-Glutamate + D-Glucosamine 6-phosphate (R00768, EC 2.6.1.16). Catalysed by glutamine---fructose-6-phosphate transaminase (isomerizing): glmS (NCTC10288_02082).
L-Glutamine => 5-Phosphoribosylamine. 5-Phosphoribosylamine + Diphosphate + L-Glutamate <=> L-Glutamine + 5-Phospho-alpha-D-ribose 1-diphosphate + H2O (R01072, EC 2.4.2.14). Catalysed by amidophosphoribosyltransferase: purF (NCTC10288_00405).
(S)-1-Pyrroline-5-carboxylate <=> L-Glutamate. (S)-1-Pyrroline-5-carboxylate + NAD+ + 2 H2O <=> L-Glutamate + NADH + H+ (R00707, EC 1.2.1.88). Catalysed by RHH-type transcriptional regulator, proline utilization regulon repressor / proline dehydrogenase / delta 1-pyrroline-5-carboxylate dehydrogenase: putA (NCTC10288_00248).
(S)-1-Pyrroline-5-carboxylate <=> L-Glutamate. (S)-1-Pyrroline-5-carboxylate + NADP+ + 2 H2O <=> L-Glutamate + NADPH + H+ (R00708, EC 1.2.1.88). Catalysed by RHH-type transcriptional regulator, proline utilization regulon repressor / proline dehydrogenase / delta 1-pyrroline-5-carboxylate dehydrogenase: putA.
L-Alanine <=> Pyruvate. L-Alanine + 2-Oxoglutarate <=> Pyruvate + L-Glutamate (R00258, EC 2.6.1.2). Catalysed by alanine-synthesizing transaminase: alaT (NCTC10288_00231).
Pyruvate => L-Alanine. L-Alanine + NAD+ + H2O <=> Pyruvate + Ammonia + NADH + H+ (R00396, EC 1.4.1.1). Catalysed by alanine dehydrogenase: ald (NCTC10288_00517).
L-Asparagine => L-Aspartate. L-Asparagine + H2O <=> L-Aspartate + Ammonia (R00485, EC 3.5.1.1). Catalysed by L-asparaginase: ansA (NCTC10288_00832).
L-Aspartate => Fumarate. L-Aspartate <=> Fumarate + Ammonia (R00490, EC 4.3.1.1). Catalysed by aspartate ammonia-lyase: aspA (NCTC10288_01269).
L-Aspartate <=> L-Asparagine. ATP + L-Aspartate + L-Glutamine + H2O <=> AMP + Diphosphate + L-Asparagine + L-Glutamate (R00578, EC 6.3.5.4). Catalysed by asparagine synthase (glutamine-hydrolysing): ltsA (NCTC10288_00779).
L-Aspartate => N6-(1,2-Dicarboxyethyl)-AMP. GTP + IMP + L-Aspartate <=> GDP + Orthophosphate + N6-(1,2-Dicarboxyethyl)-AMP (R01135, EC 6.3.4.4). Catalysed by adenylosuccinate synthase: purA (NCTC10288_00271).
N6-(1,2-Dicarboxyethyl)-AMP => Fumarate. N6-(1,2-Dicarboxyethyl)-AMP <=> Fumarate + AMP (R01083, EC 4.3.2.2). Catalysed by adenylosuccinate lyase: purB (NCTC10288_00386).
L-Aspartate => N-Carbamoyl-L-aspartate. Carbamoyl phosphate + L-Aspartate <=> Orthophosphate + N-Carbamoyl-L-aspartate (R01397, EC 2.1.3.2). Catalysed by aspartate carbamoyltransferase catalytic subunit: pyrB (NCTC10288_01349).
L-Aspartate => N-(L-Arginino)succinate. ATP + L-Citrulline + L-Aspartate <=> AMP + Diphosphate + N-(L-Arginino)succinate (R01954, EC 6.3.4.5). Catalysed by argininosuccinate synthase: argG (NCTC10288_01166).
N-(L-Arginino)succinate => Fumarate. N-(L-Arginino)succinate <=> Fumarate + L-Arginine (R01086, EC 4.3.2.1). Catalysed by argininosuccinate lyase: argH (NCTC10288_01167).
